Cysteine and methionine metabolism - Hydrogenophilus thermoluteolus
KEGG pathway htl00270
Organism: Hydrogenophilus thermoluteolus (Prokaryotes > Bacteria > other Pseudomonadota > Hydrogenophilus)
Projected from a reference pathway through KEGG orthologs, so not all of it need apply to this organism.
Class: Metabolism > Amino acid metabolism

[Methionine biosynthesis, aspartate => homoserine => methionine (module M00017, partly present)]
1. L-Aspartate => 4-Phospho-L-aspartate. ATP + L-Aspartate <=> ADP + 4-Phospho-L-aspartate (R00480, EC 2.7.2.4). Catalysed by aspartate kinase: HPTL_0856.
2. 4-Phospho-L-aspartate => L-Aspartate 4-semialdehyde. L-Aspartate 4-semialdehyde + Orthophosphate + NADP+ <=> 4-Phospho-L-aspartate + NADPH + H+ (R02291, EC 1.2.1.11). Catalysed by aspartate-semialdehyde dehydrogenase: asd (HPTL_1220).
3. L-Aspartate 4-semialdehyde <=> L-Homoserine. L-Homoserine + NAD+ <=> L-Aspartate 4-semialdehyde + NADH + H+ (R01773, EC 1.1.1.3). Catalysed by homoserine dehydrogenase: HPTL_1234. Alternatively: L-Homoserine + NADP+ <=> L-Aspartate 4-semialdehyde + NADPH + H+ (R01775, EC 1.1.1.3). Catalysed by homoserine dehydrogenase: HPTL_1234.
4. L-Homoserine <=> O-Succinyl-L-homoserine. Succinyl-CoA + L-Homoserine <=> CoA + O-Succinyl-L-homoserine (R01777, EC 2.3.1.46). Catalysed by homoserine O-acetyltransferase/O-succinyltransferase: metX (HPTL_1877).
5. O-Succinyl-L-homoserine => L-Cystathionine. Reaction R03260. No gene is listed for this step.
6. From the product of step 3: L-Homoserine => O-Phospho-L-homoserine. Reaction R01771. No gene is listed for this step.
7. O-Phospho-L-homoserine => L-Cystathionine. Reaction R13363. No gene is listed for this step.
8. L-Cystathionine => L-Homocysteine. Reaction R01286. No gene is listed for this step.
9. L-Homocysteine => L-Methionine. 5-Methyltetrahydrofolate + L-Homocysteine <=> Tetrahydrofolate + L-Methionine (R00946, EC 2.1.1.13). Catalysed by 5-methyltetrahydrofolate--homocysteine methyltransferase: metH (HPTL_1912).

[Methionine degradation (module M00035, partly present)]
1. L-Methionine => S-Adenosyl-L-methionine. Orthophosphate + Diphosphate + S-Adenosyl-L-methionine <=> ATP + L-Methionine + H2O (R00177, EC 2.5.1.6). Catalysed by S-adenosylmethionine synthetase: HPTL_1847.
2. S-Adenosyl-L-methionine => S-Adenosyl-L-homocysteine. Reaction R04858. No gene is listed for this step.
3. S-Adenosyl-L-homocysteine => L-Homocysteine. S-Adenosyl-L-homocysteine + H2O <=> Adenosine + L-Homocysteine (R00192, EC 3.13.2.1). Catalysed by adenosylhomocysteinase: HPTL_1849.
4. L-Serine + L-Homocysteine => L-Cystathionine. Reaction R01290. No gene is listed for this step.

[Further reactions]
* S-Adenosyl-L-methionine => S-Adenosylmethioninamine. S-Adenosyl-L-methionine + H+ <=> S-Adenosylmethioninamine + CO2 (R00178, EC 4.1.1.50). Catalysed by S-adenosylmethionine decarboxylase: HPTL_2080.
* S-Adenosylmethioninamine => 5'-Methylthioadenosine. S-Adenosylmethioninamine + Putrescine <=> 5'-Methylthioadenosine + Spermidine (R01920, EC 2.5.1.16). Catalysed by spermidine synthase: HPTL_2079.
* 5'-Methylthioadenosine => S-Methyl-5-thio-D-ribose 1-phosphate. 5'-Methylthioadenosine + Orthophosphate <=> Adenine + S-Methyl-5-thio-D-ribose 1-phosphate (R01402, EC 2.4.2.28). Catalysed by purine-nucleoside/S-methyl-5'-thioadenosine phosphorylase / adenosine deaminase: HPTL_1377.
* S-Methyl-5-thio-D-ribose 1-phosphate <=> S-Methyl-5-thio-D-ribulose 1-phosphate (R04420, EC 5.3.1.23). Catalysed by methylthioribose-1-phosphate isomerase: HPTL_1878.
* 4-Methylthio-2-oxobutanoic acid => L-Methionine. 4-Methylthio-2-oxobutanoic acid + L-Glutamate <=> L-Methionine + 2-Oxoglutarate (R07396, EC 2.6.1.57). Catalysed by aromatic-amino-acid transaminase: HPTL_0337.
* L-Serine <=> O-Acetyl-L-serine. L-Serine + Acetyl-CoA <=> O-Acetyl-L-serine + CoA (R00586, EC 2.3.1.30). Catalysed by serine O-acetyltransferase: HPTL_1051.
* Methanethiol => L-Methionine. O-Acetyl-L-homoserine + Methanethiol <=> L-Methionine + Acetate (R00651, EC 2.5.1.49). Catalysed by O-acetylhomoserine (thiol)-lyase: HPTL_0937.
* 5'-Methylthioadenosine => 5'-S-Methyl-5'-thioinosine. 5'-Methylthioadenosine + H2O <=> 5'-S-Methyl-5'-thioinosine + Ammonia (R09660, EC 3.5.4.31). Catalysed by 5-methylthioadenosine/S-adenosylhomocysteine deaminase: HPTL_1839.
* 5'-S-Methyl-5'-thioinosine => S-Methyl-5-thio-D-ribose 1-phosphate. 5'-S-Methyl-5'-thioinosine + Orthophosphate <=> Hypoxanthine + S-Methyl-5-thio-D-ribose 1-phosphate (R09668, EC 2.4.2.44). Catalysed by 5'-methylthioinosine phosphorylase: HPTL_1072.
* S-Inosyl-L-homocysteine => S-Adenosyl-L-homocysteine. S-Adenosyl-L-homocysteine + H2O <=> S-Inosyl-L-homocysteine + Ammonia (R00193, EC 3.5.4.28). Catalysed by 5-methylthioadenosine/S-adenosylhomocysteine deaminase: HPTL_1839.
* L-Homoserine => O-Acetyl-L-homoserine. Acetyl-CoA + L-Homoserine <=> CoA + O-Acetyl-L-homoserine (R01776, EC 2.3.1.31). Catalysed by homoserine O-acetyltransferase/O-succinyltransferase: metX.
* O-Acetyl-L-homoserine => L-Homocysteine. O-Acetyl-L-homoserine + Hydrogen sulfide <=> L-Homocysteine + Acetate (R01287, EC 2.5.1.49). Catalysed by O-acetylhomoserine (thiol)-lyase: HPTL_0937.
* O-Acetyl-L-homoserine => L-Homocysteine. O-Acetyl-L-homoserine + Thiosulfate + Thioredoxin + H+ <=> L-Homocysteine + Sulfite + Thioredoxin disulfide + Acetate (R02026). Catalysed by O-acetylhomoserine (thiol)-lyase: HPTL_0937.
* 2-Oxobutanoate <=> (S)-2-Aminobutanoate. (S)-2-Aminobutanoate + 2-Oxoglutarate <=> 2-Oxobutanoate + L-Glutamate (R10991, EC 2.6.1.42). Catalysed by branched-chain amino acid aminotransferase: HPTL_1453.
* (S)-2-Aminobutanoate => gamma-L-Glutamyl-L-2-aminobutyrate. ATP + L-Glutamate + (S)-2-Aminobutanoate <=> ADP + Orthophosphate + gamma-L-Glutamyl-L-2-aminobutyrate (R10993, EC 6.3.2.2). Catalysed by glutamate---cysteine ligase: HPTL_2064.
* O-Succinyl-L-homoserine => L-Homocysteine. O-Succinyl-L-homoserine + Hydrogen sulfide <=> L-Homocysteine + Succinate (R01288, EC 2.5.1.-). Catalysed by O-succinylhomoserine sulfhydrylase: HPTL_1208.
* Mercaptopyruvate => Pyruvate. Mercaptopyruvate + Thioredoxin <=> Hydrogen sulfide + Pyruvate + Thioredoxin disulfide (R03105, EC 2.8.1.2). Catalysed by thiosulfate/3-mercaptopyruvate sulfurtransferase: HPTL_2023, HPTL_2030.
* O-Phospho-L-serine <=> 3-Phosphonooxypyruvate. O-Phospho-L-serine + 2-Oxoglutarate <=> 3-Phosphonooxypyruvate + L-Glutamate (R04173, EC 2.6.1.52). Catalysed by phosphoserine aminotransferase: HPTL_1837.
* O-Acetyl-L-serine => S-Sulfo-L-cysteine. O-Acetyl-L-serine + Thiosulfate <=> S-Sulfo-L-cysteine + Acetate (R03132, EC 2.5.1.144). Catalysed by S-sulfo-L-cysteine synthase (O-acetyl-L-serine-dependent): cysM (HPTL_1828).
* (2R)-3-Sulfolactate <=> 3-Sulfopyruvate. (2R)-3-Sulfolactate + NAD+ <=> 3-Sulfopyruvate + NADH + H+ (R07136, EC 1.1.1.37). Catalysed by malate dehydrogenase: mdh (HPTL_0576).
